MapMan bin: Cell cycle organisation > cytokinesis > phragmoplast disassembly > Katanin ATP-dependent microtubule severing complex
Species: Olea europaea
Database: MapMan bin assignment (PLAZA 5.0)
Identifier: 13.4.4.2
Parent bin: Cell cycle organisation > cytokinesis > phragmoplast disassembly
Child terms with annotated genes: Cell cycle organisation > cytokinesis > phragmoplast disassembly > Katanin ATP-dependent microtubule severing complex > catalytic component (1); Cell cycle organisation > cytokinesis > phragmoplast disassembly > Katanin ATP-dependent microtubule severing complex > regulatory component (3)

Cell cycle organisation > cytokinesis > phragmoplast disassembly > Katanin ATP-dependent microtubule severing complex > catalytic component (1):
Oeu000438.1

Cell cycle organisation > cytokinesis > phragmoplast disassembly > Katanin ATP-dependent microtubule severing complex > regulatory component (3):
- Oeu006350.2
- Oeu027910.1
- Oeu027911.3
